Murein Biosynthesis in Arthrobacter woluwensis DSM 10495
Subsystem of EMBL GEMs Arthrobacter woluwensis DSM 10495, a genome-scale metabolic model of Arthrobacter woluwensis DSM 10495. It holds 9 reactions and 3 genes.
The model file names no subsystems; reactions are grouped by the subsystem or pathway that their identifiers have in BiGG, VMH, KEGG or MetaCyc, so a group may be only a fragment of its pathway.

1. Murein D,D-carboxypeptidase (murein5p3p) (periplasm), EC 3.4.16.4
   H2O + Two linked disacharide pentapeptide and tripeptide murein units (uncrosslinked, middle of chain) → D-Alanine + Two linked disacharide tetrapeptide and tripeptide murein units (uncrosslinked, middle of chain)  (periplasm)
   Genes: WP_066213340.1

2. Murein L,D-carboxypeptidase (murein4p3p) (periplasm), EC 3.4.17.13
   H2O + Two linked disacharide tetrapeptide and tripeptide murein units (uncrosslinked, middle of chain) → D-Alanine + Two linked disacharide tripeptide murein units (uncrosslinked, middle of chain)  (periplasm)

3. Murein polymerizing transglycosylase
   2 Undecaprenyl-diphospho-N-acetylmuramoyl-(N-acetylglucosamine)-L-ala-D-glu-meso-2,6-diaminopimeloyl-D-ala-D-ala [cytosol] → 2 H+ [cytosol] + 2 Undecaprenyl diphosphate [cytosol] + Two linked disacharide pentapeptide murein units (uncrosslinked, middle of chain) [periplasm]
   Genes: WP_066213517.1 or WP_082724257.1

4. Murein crosslinking transpeptidase 1A:(A2pm->D-ala) (periplasm)
   Two linked disacharide pentapeptide murein units (uncrosslinked, middle of chain) → D-Alanine + Two disacharide linked murein units, pentapeptide crosslinked tetrapeptide (A2pm->D-ala) (middle of chain)  (periplasm)
   Genes: WP_066213517.1

5. Murein D,D-carboxypeptidase (murein5px4p) (periplasm), EC 3.4.16.4
   H2O + Two disacharide linked murein units, pentapeptide crosslinked tetrapeptide (A2pm->D-ala) (middle of chain) → D-Alanine + Two disacharide linked murein units, tetrapeptide corsslinked tetrapeptide (A2pm->D-ala) (middle of chain)  (periplasm)
   Genes: WP_066213340.1

6. Murein crosslinking transpeptidase 1B:(A2pm->A2pm) (periplasm)
   Two linked disacharide pentapeptide murein units (uncrosslinked, middle of chain) → D-Alanyl-D-alanine + Two disacharide linked murein units, pentapeptide corsslinked tripeptide (A2pm->A2pm) (middle of chain)  (periplasm)
   Genes: WP_066213517.1

7. Murein D,D-carboxypeptidase (murein5p5p) (periplasm), EC 3.4.16.4
   H2O + Two linked disacharide pentapeptide murein units (uncrosslinked, middle of chain) → D-Alanine + Two linked disacharide pentapeptide and tetrapeptide murein units (uncrosslinked, middle of chain)  (periplasm)
   Genes: WP_066213340.1

8. Murein D,D-carboxypeptidase (murein5p4p) (periplasm), EC 3.4.16.4
   H2O + Two linked disacharide pentapeptide and tetrapeptide murein units (uncrosslinked, middle of chain) → D-Alanine + Two linked disacharide tetrapeptide murein units (uncrosslinked, middle of chain)  (periplasm)
   Genes: WP_066213340.1

9. Murein L,D-carboxypeptidase (murein4p4p) (periplasm), EC 3.4.17.13
   H2O + Two linked disacharide tetrapeptide murein units (uncrosslinked, middle of chain) → D-Alanine + Two linked disacharide tetrapeptide and tripeptide murein units (uncrosslinked, middle of chain)  (periplasm)